MapMan bin: Solute transport > carrier-mediated transport > MFS superfamily > SP family
Species: Panicum hallii
Database: MapMan bin assignment (PLAZA 5.0)
Identifier: 24.2.2.1
Parent bin: Solute transport > carrier-mediated transport > MFS superfamily
Child terms with annotated genes: Solute transport > carrier-mediated transport > MFS superfamily > SP family > hexose transporter (SGB/GlcT) (3); Solute transport > carrier-mediated transport > MFS superfamily > SP family > hexose transporter (VGT) (2); Solute transport > carrier-mediated transport > MFS superfamily > SP family > inositol transporter (INT) (4); Solute transport > carrier-mediated transport > MFS superfamily > SP family > monosaccharide transporter (AZT) (5); Solute transport > carrier-mediated transport > MFS superfamily > SP family > monosaccharide transporter (ERD6) (6); Solute transport > carrier-mediated transport > MFS superfamily > SP family > monosaccharide transporter (STP) (24); Solute transport > carrier-mediated transport > MFS superfamily > SP family > polyol/monosaccharide transporter (PLT) (19)

Solute transport > carrier-mediated transport > MFS superfamily > SP family > hexose transporter (SGB/GlcT) (3):
Pahal.1G108400, Pahal.2G255200, Pahal.5G463100

Solute transport > carrier-mediated transport > MFS superfamily > SP family > hexose transporter (VGT) (2):
Pahal.9G367000, Pahal.9G028800

Solute transport > carrier-mediated transport > MFS superfamily > SP family > inositol transporter (INT) (4):
Pahal.2G026200 Pahal.4G161300 Pahal.7G201100 Pahal.7G216300

Solute transport > carrier-mediated transport > MFS superfamily > SP family > monosaccharide transporter (AZT) (5):
Pahal.4G004800, Pahal.1G461200, Pahal.9G401100, Pahal.1G096000, Pahal.8G235100

Solute transport > carrier-mediated transport > MFS superfamily > SP family > monosaccharide transporter (ERD6) (6):
Pahal.3G168500 Pahal.3G177200 Pahal.3G177300 Pahal.5G434800 Pahal.9G456000 Pahal.9G456100

Solute transport > carrier-mediated transport > MFS superfamily > SP family > monosaccharide transporter (STP) (24):
Pahal.5G273700, Pahal.7G173400, Pahal.1G277900, Pahal.2G368400, Pahal.6G055000, Pahal.2G227900, Pahal.8G221600, Pahal.9G642100, Pahal.7G174100, Pahal.7G173100, Pahal.9G184400, Pahal.4G332200, Pahal.7G173800, Pahal.7G173900, Pahal.1G278000, Pahal.2G004500, Pahal.9G551900, Pahal.2G070000, Pahal.7G173200, Pahal.2G409500, Pahal.1G044600, Pahal.2G264800, Pahal.9G384700, Pahal.2G212500

Solute transport > carrier-mediated transport > MFS superfamily > SP family > polyol/monosaccharide transporter (PLT) (19):
Pahal.2G426700 Pahal.2G426800 Pahal.2G427000 Pahal.2G427100 Pahal.3G426800 Pahal.3G445300 Pahal.3G445500 Pahal.3G445600 Pahal.7G229900 Pahal.7G339400 Pahal.7G339500 Pahal.8G241100 Pahal.8G241200 Pahal.8G241400 Pahal.9G305700 Pahal.9G306000 Pahal.9G413600 Pahal.9G567200 Pahal.9G567300
